# ABC transporters - Alteromonas naphthalenivorans
KEGG pathway alt02010
Organism: Alteromonas naphthalenivorans (Prokaryotes > Bacteria > other Gammaproteobacteria > Alteromonas)
The steps and any description are KEGG's general ones. This genome's genes are matched to them by orthology.
Class: Environmental Information Processing > Membrane transport

The ATP-binding cassette (ABC) transporters form one of the largest known protein families, and are widespread in bacteria, archaea, and eukaryotes. They couple ATP hydrolysis to active transport of a wide variety of substrates such as ions, sugars, lipids, sterols, peptides, proteins, and drugs. The structure of a prokaryotic ABC transporter usually consists of three components; typically two integral membrane proteins each having six transmembrane segments, two peripheral proteins that bind and hydrolyze ATP, and a periplasmic (or lipoprotein) substrate-binding protein. Many of the genes for the three components form operons as in fact observed in many bacterial and archaeal genomes. On the other hand, in a typical eukaryotic ABC transporter, the membrane spanning protein and the ATP-binding protein are fused, forming a multi-domain protein with the membrane-spanning domain (MSD) and the nucleotide-binding domain (NBD).

## Interactions and regulation (reference wiring, genes placed by orthology)
  Orthophosphate is linked to the complex of ambt_14355 [pstB] + ambt_14360 [pstA] + ambt_14365 [pstC] + ambt_14920 [pstS] (relation type not given).
  Nitrate/Nitrite/Cyanate is linked to the complex of ambt_15130 [nrtC] + ambt_15135 [nrtB] + ambt_15140 [nrtA] (relation type not given).
  Capsular polysaccharide is linked to the complex of ambt_13860 [kpsM] + ambt_13865 [kpsT] + ambt_13870 [kpsE] (relation type not given).
  Sodium cation is linked to the complex of ambt_13955 [natA] + ambt_13950 [natB] (relation type not given).
  Fe3+ is linked to the complex of ambt_18265 [afuC] + ambt_18270 [afuB] + ambt_18275 [afuA] (relation type not given).
  Molybdate is linked to the complex of ambt_09390 [modF] + ambt_06500 [modC] + ambt_06495 [modB] + ambt_06490 [modA] (relation type not given).
  Lipoprotein is linked to the complex of ambt_10145 [lolD] + ambt_10395 [lolC_E_F]/ambt_10140 [lolC_E_F] (relation type not given).
  Lipopolysaccharide is linked to the complex of ambt_14600 [lptB] + ambt_01400 [lptG] + ambt_01405 [lptF] (relation type not given).
  Heme is linked to the complex of ambt_13935 [ccmA] + ambt_13930 [ccmB] + ambt_13925 [ccmC] (relation type not given).
  Maltose/Maltodextrin is linked to ambt_01250 [malK] (relation type not given).
  Galactose oligosaccharide/Cyclomaltodextrin/Maltodextrin is linked to ambt_01250 [malK] (relation type not given).
  L-Valine/L-Leucine/L-Isoleucine is linked to ambt_14435 [livK] (relation type not given).
  Mannitol/D-Sorbitol is linked to the complex of ambt_01250 [malK] + ambt_01245 [smoG] + ambt_01240 [smoF] + ambt_01235 [smoE] (relation type not given).
  Urea is linked to the complex of ambt_20655 [urtE] + ambt_20660 [urtD] + ambt_20665 [urtC] + ambt_20670 [urtB] + ambt_20675 [urtA] (relation type not given).
  alpha,alpha-Trehalose/Maltose is linked to ambt_01250 [malK] (relation type not given).
  Phospholipid is linked to the complex of ambt_14570 [mlaF] + ambt_14565 [mlaE] + ambt_14555 [mlaC] + ambt_14560 [mlaD] + ambt_14550 [mlaB] (relation type not given).
  Vitamin B12 is linked to the complex of ambt_11800 [btuD] + ambt_11805 [btuC] + ambt_01650 [btuF] (relation type not given).

## Genes
  ambt_15140: nitrate/sulfonate/bicarbonate ABC transporter periplasmic protein [K15576]
  ambt_15135: putative nitrate ABC transporter permease [K15577]
  ambt_15130: nitrate transport ATP-binding subunits C and D [K15578; EC 7.3.2.4]
  ambt_06490: molybdenum ABC transporter periplasmic binding protein [K02020]
  ambt_06495: molybdenum ABC transporter permease [K02018]
  ambt_06500: molybdenum ABC transporter ATP-binding protein [K02017; EC 7.3.2.5]
  ambt_09390: putative anion ABC transporter ATP binding protein [K05776]
  ambt_18275: putative ABC transporter periplasmic component [K02012]
  ambt_18270: putative ABC transporter permease [K02011]
  ambt_18265: putative ABC transporter ATPase [K02010; EC 7.2.2.7]
  ambt_01250: ABC transporter related protein [K10111; EC 7.5.2.-]
  ambt_01235: extracellular solute-binding protein [K10227]
  ambt_01240: binding-protein-dependent transport systems inner membrane component [K10228]
  ambt_01245: binding-protein-dependent transport systems inner membrane component [K10229]
  ambt_14555: toluene tolerance family protein [K07323]
  ambt_14560: mce family protein [K02067]
  ambt_14565: ABC transporter membrane protein [K02066]
  ambt_14550: STAS domain-containing protein [K07122]
  ambt_14570: putative ABC transporter ATP-binding protein [K02065]
  ambt_14920: putative phosphate ABC transporter [K02040]
  ambt_14365: putative phosphate ABC transporter permease [K02037]
  ambt_14360: phosphate ABC transporter permease [K02038]
  ambt_14355: phosphate ABC transporter ATP-binding protein [K02036; EC 7.3.2.1]
  ambt_14435: Extracellular ligand-binding receptor [K01999]
  ambt_20675: branched-chain amino acid ABC transporter periplasmic protein [K11959]
  ambt_20670: branched-chain amino acid ABC transporter permease [K11960]
  ambt_20665: branched-chain amino acid ABC transporter permease [K11961]
  ambt_20660: ABC transporter-like protein [K11962]
  ambt_20655: putative branched-chain amino acid ABC transporter ATP binding protein [K11963]
  ambt_13035: putative ABC transporter periplasmic peptide-binding protein [K19226]
  ambt_13040: peptide ABC transporter membrane protein [K19227]
  ambt_13045: peptide ABC transporter membrane protein [K19228]
  ambt_13050: putative peptide ABC transporter ATP-binding protein [K19229]
  ambt_13055: peptide ABC transporter ATP-binding protein [K19230]
  ambt_01650: ABC transporter periplasmic substrate-binding protein [K06858]
  ambt_11805: putative hemin transport system permease transmembrane protein [K06073]
  ambt_11800: vitamin B12-transporter ATPase [K06074; EC 7.6.2.8]
  ambt_13870: putative capsule polysaccharide export system inner membrane protein [K10107]
  ambt_13860: KpsM protein [K09688]
  ambt_13865: KpsT protein [K09689; EC 7.6.2.12]
  ambt_13950: ABC-type Na+ efflux pump, permease component [K09696]
  ambt_13955: sodium ABC exporter ATP-binding protein [K09697; EC 7.2.2.4]
  ambt_10395: LolC/E family lipoprotein releasing system, transmembrane protein [K09808]
  ambt_10140: ABC transporter integral membrane subunit [K09808]
  ambt_10145: ABC transporter ATP-binding subunit [K09810; EC 7.6.2.-]
  ambt_13920: heme exporter protein CcmD [K02196]
  ambt_13925: heme exporter protein C [K02195]
  ambt_13930: ABC type heme exporter permease CcmB [K02194]
  ambt_13935: ATP binding protein of heme exporter A [K02193; EC 7.6.2.5]
  ambt_01405: permease YjgP/YjgQ [K07091]
  ambt_01400: lipopolysaccharide ABC transporter permease [K11720]
  ambt_14600: ABC transporter ATPase [K06861; EC 7.5.2.5]
  ambt_19435: cell division protein [K09811]
  ambt_19440: FtsE [K09812]
  ambt_07480: lipid A ABC exporter, fused ATPase and inner membrane subunits MsbA [K11085; EC 7.5.2.6]
  ambt_21270: lipid ABC transporter ATP-binding/permease MsbA [K11085; EC 7.5.2.6]
  ambt_19320: toxin secretion ABC transporter ATP-binding subunit/permease [K13409]
  ambt_11780: ABC transporter ATP-binding protein [K24821]
  ambt_19675: multidrug resistance ABC transporter ATP-binding and permease [K18893]
  ambt_13570: ABC transporter ATP-binding/permease protein [K12541]
  ambt_20165: MdlB protein [K16012]
  ambt_20170: ABC transporter ATP-binding protein [K16013]
